Glycolysis / Gluconeogenesis in Mycobacterium malmoense IP1130001
Subsystem of EMBL GEMs Mycobacterium malmoense IP1130001, a genome-scale metabolic model of Mycobacterium malmoense IP1130001. It holds 25 reactions and 38 genes.
The model file names no subsystems; reactions are grouped by the subsystem or pathway that their identifiers have in BiGG, VMH, KEGG or MetaCyc, so a group may be only a fragment of its pathway.

1. Alcohol dehydrogenase (ethanol, NADP), EC 1.1.1.1, 1.1.1.184, 1.1.1.2
   Ethanol + NADP+ ⇌ Acetaldehyde + H+ + NADPH  (cytosol)
   Genes: WP_083009546.1 or WP_083009597.1

2. Enolase, EC 4.2.1.11
   D-Glycerate 2-phosphate ⇌ H2O + Phosphoenolpyruvate  (cytosol)
   Genes: WP_083008822.1 or WP_083010607.1 or WP_083011538.1

3. Pyruvate kinase, EC 2.7.1.40
   ADP + H+ + Phosphoenolpyruvate → ATP + Pyruvate  (cytosol)
   Genes: WP_083011220.1

4. L-lactate dehydrogenase, EC 1.1.1.27
   L-Lactate + NAD+ ⇌ H+ + NADH + Pyruvate  (cytosol)
   Genes: WP_071509418.1

5. Pyruvate dehydrogenase, EC 2.3.1.12
   CoA + NAD+ + Pyruvate → Acetyl-CoA + CO2 + NADH  (cytosol)
   Genes: WP_083009940.1 and WP_083011309.1 and WP_083011334.1

6. Pyruvate-ferredoxin oxidoreductase, EC 1.2.7.1, 1.2.7.11
   CoA + Pyruvate + 2 Oxidized ferredoxin → Acetyl-CoA + CO2 + H+ + 2 Reduced ferredoxin  (cytosol)
   Genes: WP_071512507.1

7. Phosphoenolpyruvate synthase, EC 2.7.9.2
   ATP + H2O + Pyruvate → AMP + 2 H+ + Phosphoenolpyruvate + Phosphate  (cytosol)
   Genes: WP_083008873.1 or WP_083012913.1

8. Glycine-cleavage complex, EC 1.8.1.4
   NAD+ + Dihydrolipolprotein → H+ + NADH + Lipoylprotein  (cytosol)
   Genes: WP_083010594.1 or (WP_071513283.1 and WP_083009918.1)

9. Hexokinase (D-glucose:ATP), EC 2.7.1.2
   ATP + D-Glucose → ADP + D-Glucose 6-phosphate + H+  (cytosol)
   Genes: WP_083009349.1

10. Glucose-6-phosphate isomerase, EC 5.3.1.9
   D-Glucose 6-phosphate ⇌ D-Fructose 6-phosphate  (cytosol)
   Genes: WP_083011429.1

11. Phosphofructokinase, EC 2.7.1.11
   ATP + D-Fructose 6-phosphate → ADP + D-Fructose 1,6-bisphosphate + H+  (cytosol)
   Genes: WP_071511301.1 and WP_071512532.1

12. Fructose-bisphosphate aldolase, EC 4.1.2.13
   D-Fructose 1,6-bisphosphate ⇌ Dihydroxyacetone phosphate + Glyceraldehyde 3-phosphate  (cytosol)
   Genes: WP_083009130.1 or WP_083012186.1

13. Triose-phosphate isomerase, EC 5.3.1.1
   Dihydroxyacetone phosphate ⇌ Glyceraldehyde 3-phosphate  (cytosol)
   Genes: WP_083010864.1

14. Glyceraldehyde-3-phosphate dehydrogenase, EC 1.2.1.59
   Glyceraldehyde 3-phosphate + NAD+ + Phosphate ⇌ 3-Phospho-D-glyceroyl phosphate + H+ + NADH  (cytosol)
   Genes: WP_071512509.1 or WP_071513520.1

15. Glyceraldehyde-3-phosphate dehydrogenase (NAD(P)+) (phosphorylating), EC 1.2.1.59
   3-Phospho-D-glyceroyl phosphate + H+ + NADPH → Glyceraldehyde 3-phosphate + NADP+ + Phosphate  (cytosol)
   Genes: WP_071512509.1

16. Phosphoglycerate kinase, EC 2.7.2.3
   3-Phospho-D-glycerate + ATP ⇌ 3-Phospho-D-glyceroyl phosphate + ADP  (cytosol)
   Genes: WP_071513519.1

17. Fructose-bisphosphatase, EC 3.1.3.11
   D-Fructose 1,6-bisphosphate + H2O → D-Fructose 6-phosphate + Phosphate  (cytosol)
   Genes: WP_083010331.1 or WP_083012430.1

18. PEPCK re, EC 4.1.1.32
   GTP + Oxaloacetate → CO2 + GDP + Phosphoenolpyruvate  (cytosol)
   Genes: WP_071511388.1

19. Phosphoglycerate mutase, EC 5.4.2.12
   D-Glycerate 2-phosphate ⇌ 3-Phospho-D-glycerate  (cytosol)
   Genes: WP_071509904.1 or WP_083009836.1 or WP_083010649.1 or WP_083011313.1

20. 1,4-alpha-glucan branching enzyme (glycogen -> bglycogen), EC 2.4.1.18
   Glycogen → Branching glycogen  (cytosol)
   Genes: WP_071512314.1

21. Glycogen phosphorylase, EC 2.4.1.1
   Branching glycogen + Phosphate → D-Glucose 1-phosphate  (cytosol)
   Genes: WP_083010581.1

22. Glucose-1-phosphate adenylyltransferase, EC 2.7.7.27
   ATP + D-Glucose 1-phosphate + H+ → ADPglucose + Diphosphate  (cytosol)
   Genes: WP_071511831.1

23. Glycogen synthase (ADPGlc), EC 2.4.1.21
   ADPglucose → ADP + Glycogen + H+  (cytosol)

24. Glycogen phosphorylase
   Glycogen + Phosphate → D-Glucose 1-phosphate  (cytosol)
   Genes: WP_071512314.1 or WP_083010581.1 or WP_083010915.1

25. Glycogen debranching enzyme (bglycogen -> glycogen), EC 2.4.1.18
   Branching glycogen → Glycogen  (cytosol)
   Genes: WP_083010355.1

Genes: WP_083009546.1, WP_083009597.1, WP_083008822.1, WP_083010607.1, WP_083011538.1, WP_083009130.1, WP_083012186.1, WP_083010331.1, WP_083012430.1, WP_071512509.1, WP_071513520.1, WP_083010594.1, WP_071513283.1, WP_083009918.1, WP_071512314.1, WP_083010581.1, WP_083010915.1, WP_083010355.1, WP_071511831.1, WP_083009349.1, WP_071509418.1, WP_083009940.1, WP_083011309.1, WP_083011334.1, WP_071511388.1, WP_071511301.1, WP_071512532.1, WP_083011429.1, WP_071513519.1, WP_071509904.1, WP_083009836.1, WP_083010649.1, WP_083011313.1, WP_071512507.1, WP_083008873.1, WP_083012913.1, WP_083011220.1, WP_083010864.1